Glycerophospholipid metabolism in Pantoea rwandensis ND04 (part 2 of 2)
Subsystem of EMBL GEMs Pantoea rwandensis ND04, a genome-scale metabolic model of Pantoea rwandensis ND04. It holds 220 reactions and 25 genes.
The model file names no subsystems; reactions are grouped by the subsystem or pathway that their identifiers have in BiGG, VMH, KEGG or MetaCyc, so a group may be only a fragment of its pathway.

- 2-hexadec-9-enoyl-sn-glycerol 3-phosphate + H2O => Glycerol 3-phosphate + 2 H+ + Hexadecenoate (n-C16:1) in the cytosol. Lysophospholipase L2 (2-acylglycerophosphotidate, n-C16:1), encoded by WP_038643787.1.
- 2-octadecanoyl-sn-glycerol 3-phosphate + H2O => Glycerol 3-phosphate + 2 H+ + Octadecanoate (n-C18:0) in the cytosol. Lysophospholipase L2 (2-acylglycerophosphotidate, n-C18:0) (EC 3.1.1.5), encoded by WP_038643787.1.
- 2-octadec-11-enoyl-sn-glycerol 3-phosphate + H2O => Glycerol 3-phosphate + 2 H+ + Octadecenoate (n-C18:1) in the cytosol. Lysophospholipase L2 (2-acylglycerophosphotidate, n-C18:1), encoded by WP_038643787.1.
- 2-Acyl-sn-glycero-3-phosphoethanolamine (n-C12:0) + H2O => Dodecanoate (n-C12:0) + Sn-Glycero-3-phosphoethanolamine + H+ in the cytosol. Lysophospholipase L2 (2-acylglycerophosphoethanolamine, n-C12:0), encoded by WP_038643787.1.
- Sn-Glycero-3-phosphoethanolamine + H2O => Ethanolamine + Glycerol 3-phosphate + H+ in the cytosol. Glycerophosphodiester phosphodiesterase (Glycerophosphoethanolamine) (EC 3.1.4.46), encoded by WP_038643674.1.
- 2-Acyl-sn-glycero-3-phosphoethanolamine (n-C14:0) + H2O => Sn-Glycero-3-phosphoethanolamine + H+ + Tetradecanoate (n-C14:0) in the cytosol. Lysophospholipase L2 (2-acylglycerophosphoethanolamine, n-C14:0), encoded by WP_038643787.1.
- 2-Acyl-sn-glycero-3-phosphoethanolamine (n-C14:1) + H2O => Sn-Glycero-3-phosphoethanolamine + H+ + Tetradecenoate (n-C14:1) in the cytosol. Lysophospholipase L2 (2-acylglycerophosphoethanolamine, n-C14:1), encoded by WP_038643787.1.
- 2-Acyl-sn-glycero-3-phosphoethanolamine (n-C16:0) + H2O => Sn-Glycero-3-phosphoethanolamine + H+ + Hexadecanoate (n-C16:0) in the cytosol. Lysophospholipase L2 (2-acylglycerophosphoethanolamine, n-C16:0) (EC 3.1.1.5), encoded by WP_038643787.1.
- 2-Acyl-sn-glycero-3-phosphoethanolamine (n-C16:1) + H2O => Sn-Glycero-3-phosphoethanolamine + H+ + Hexadecenoate (n-C16:1) in the cytosol. Lysophospholipase L2 (2-acylglycerophosphoethanolamine, n-C16:1), encoded by WP_038643787.1.
- 2-Acyl-sn-glycero-3-phosphoethanolamine (n-C18:0) + H2O => Sn-Glycero-3-phosphoethanolamine + H+ + Octadecanoate (n-C18:0) in the cytosol. Lysophospholipase L2 (2-acylglycerophosphoethanolamine, n-C18:0) (EC 3.1.1.5), encoded by WP_038643787.1.
- 2-Acyl-sn-glycero-3-phosphoethanolamine (n-C18:1) + H2O => Sn-Glycero-3-phosphoethanolamine + H+ + Octadecenoate (n-C18:1) in the cytosol. Lysophospholipase L2 (2-acylglycerophosphoethanolamine, n-C18:1), encoded by WP_038643787.1.
- 2-Acyl-sn-glycero-3-phosphoglycerol (n-C12:0) + H2O => Dodecanoate (n-C12:0) + Glycerophosphoglycerol + H+ in the cytosol. Lysophospholipase L2 (2-acylglycerophosphoglycerol, n-C12:0), encoded by WP_038643787.1.
- Glycerophosphoglycerol + H2O => Glycerol + Glycerol 3-phosphate + H+ in the cytosol. Glycerophosphodiester phosphodiesterase (Glycerophosphoglycerol) (EC 3.1.4.46), encoded by WP_038643674.1.
- 2-Acyl-sn-glycero-3-phosphoglycerol (n-C14:0) + H2O => Glycerophosphoglycerol + H+ + Tetradecanoate (n-C14:0) in the cytosol. Lysophospholipase L2 (2-acylglycerophosphoglycerol, n-C14:0), encoded by WP_038643787.1.
- 2-Acyl-sn-glycero-3-phosphoglycerol (n-C14:1) + H2O => Glycerophosphoglycerol + H+ + Tetradecenoate (n-C14:1) in the cytosol. Lysophospholipase L2 (2-acylglycerophosphoglycerol, n-C14:1), encoded by WP_038643787.1.
- 2-Acyl-sn-glycero-3-phosphoglycerol (n-C16:0) + H2O => Glycerophosphoglycerol + H+ + Hexadecanoate (n-C16:0) in the cytosol. Lysophospholipase L2 (2-acylglycerophosphoglycerol, n-C16:0), encoded by WP_038643787.1.
- 2-Acyl-sn-glycero-3-phosphoglycerol (n-C16:1) + H2O => Glycerophosphoglycerol + H+ + Hexadecenoate (n-C16:1) in the cytosol. Lysophospholipase L2 (2-acylglycerophosphoglycerol, n-C16:1), encoded by WP_038643787.1.
- 2-Acyl-sn-glycero-3-phosphoglycerol (n-C18:0) + H2O => Glycerophosphoglycerol + H+ + Octadecanoate (n-C18:0) in the cytosol. Lysophospholipase L2 (2-acylglycerophosphoglycerol, n-C18:0), encoded by WP_038643787.1.
- 2-Acyl-sn-glycero-3-phosphoglycerol (n-C18:1) + H2O => Glycerophosphoglycerol + H+ + Octadecenoate (n-C18:1) in the cytosol. Lysophospholipase L2 (2-acylglycerophosphoglycerol, n-C18:1), encoded by WP_038643787.1.
- H2O + Phosphatidylglycerophosphate (didodecanoyl, n-C12:0) => Phosphatidylglycerol (didodecanoyl, n-C12:0) + Phosphate in the periplasm. Phosphatidylglycerol phosphate phosphatase (periplasm, n-C14:0) (EC 3.1.3.27), encoded by WP_038646697.1 or WP_038648594.1.
- 2 Phosphatidylglycerol (didodecanoyl, n-C12:0) <=> Cardiolipin (tetradodecanoyl, n-C12:0) + Glycerol in the periplasm. Cardiolipin synthase (periplasmic, n-C12:0), encoded by WP_034828843.1 or WP_038647657.1 or WP_038648087.1.
- Cardiolipin (tetradodecanoyl, n-C12:0) + H2O => H+ + 1,2-didodecanoyl-sn-glycerol 3-phosphate + Phosphatidylglycerol (didodecanoyl, n-C12:0) in the periplasm. Cardiolipin hydrolase (periplasm, n-C12:0), no gene assigned.
- H2O + 1,2-didodecanoyl-sn-glycerol 3-phosphate => 2-dodecanoyl-sn-glycerol 3-phosphate + Dodecanoate (n-C12:0) in the periplasm. Phospholipase A1 (phosphatidate, n-C12:0) (periplasm) (EC 3.1.1.32), encoded by WP_038643790.1.
- H2O + 1,2-didodecanoyl-sn-glycerol 3-phosphate => 1-dodecanoyl-sn-glycerol 3-phosphate + Dodecanoate (n-C12:0) + H+ in the periplasm. Phospholipase A2 (phosphatidate, n-C12:0) (periplasm) (EC 3.1.1.4), encoded by WP_038643790.1.
- 1-dodecanoyl-sn-glycerol 3-phosphate + H2O => Dodecanoate (n-C12:0) + Glycerol 3-phosphate + H+ in the periplasm. Lysophospholipase L1 (2-acylglycerophosphotidate, n-C12:0) (periplasm) (EC 3.1.1.5), encoded by WP_038648470.1.
- H2O + Phosphatidylglycerol (didodecanoyl, n-C12:0) => 2-Acyl-sn-glycero-3-phosphoglycerol (n-C12:0) + Dodecanoate (n-C12:0) + H+ in the periplasm. Phospholipase A1 (phosphatidylglycerol, n-C12:0) (periplasm), encoded by WP_038643790.1.
- H2O + Phosphatidylglycerol (didodecanoyl, n-C12:0) => 1-Acyl-sn-glycero-3-phosphoglycerol (n-C12:0) + Dodecanoate (n-C12:0) + H+ in the periplasm. Phospholipase A2 (phosphatidylglycerol, n-C12:0) (periplasm), encoded by WP_038643790.1.
- 1-Acyl-sn-glycero-3-phosphoglycerol (n-C12:0) + H2O => Dodecanoate (n-C12:0) + Glycerophosphoglycerol + H+ in the periplasm. Lysophospholipase L1 (2-acylglycerophosphoglycerol, n-C12:0) (periplasm), encoded by WP_038648470.1.
- 2 Phosphatidylglycerol (ditetradecanoyl, n-C14:0) <=> Cardiolipin (tetratetradecanoyl, n-C14:0) + Glycerol in the periplasm. Cardiolipin synthase (periplasmic, n-C14:0), encoded by WP_034828843.1 or WP_038647657.1 or WP_038648087.1.
- Cardiolipin (tetratetradecanoyl, n-C14:0) + H2O => H+ + 1,2-ditetradecanoyl-sn-glycerol 3-phosphate + Phosphatidylglycerol (ditetradecanoyl, n-C14:0) in the periplasm. Cardiolipin hydrolase (periplasm, n-C14:0), no gene assigned.
- H2O + 1,2-ditetradecanoyl-sn-glycerol 3-phosphate => 2-tetradecanoyl-sn-glycerol 3-phosphate + Tetradecanoate (n-C14:0) in the periplasm. Phospholipase A1 (phosphatidate, n-C14:0) (periplasm) (EC 3.1.1.32), encoded by WP_038643790.1.
- H2O + 1,2-ditetradecanoyl-sn-glycerol 3-phosphate => 1-tetradecanoyl-sn-glycerol 3-phosphate + H+ + Tetradecanoate (n-C14:0) in the periplasm. Phospholipase A2 (phosphatidate, n-C14:0) (periplasm) (EC 3.1.1.4), encoded by WP_038643790.1.
- 1-tetradecanoyl-sn-glycerol 3-phosphate + H2O => Glycerol 3-phosphate + H+ + Tetradecanoate (n-C14:0) in the periplasm. Lysophospholipase L1 (2-acylglycerophosphotidate, n-C14:0) (periplasm) (EC 3.1.1.5), encoded by WP_038648470.1.
- H2O + Phosphatidylglycerol (ditetradecanoyl, n-C14:0) => 2-Acyl-sn-glycero-3-phosphoglycerol (n-C14:0) + H+ + Tetradecanoate (n-C14:0) in the periplasm. Phospholipase A1 (phosphatidylglycerol, n-C14:0) (periplasm), encoded by WP_038643790.1.
- H2O + Phosphatidylglycerol (ditetradecanoyl, n-C14:0) => 1-Acyl-sn-glycero-3-phosphoglycerol (n-C14:0) + H+ + Tetradecanoate (n-C14:0) in the periplasm. Phospholipase A2 (phosphatidylglycerol, n-C14:0) (periplasm), encoded by WP_038643790.1.
- 1-Acyl-sn-glycero-3-phosphoglycerol (n-C14:0) + H2O => Glycerophosphoglycerol + H+ + Tetradecanoate (n-C14:0) in the periplasm. Lysophospholipase L1 (2-acylglycerophosphoglycerol, n-C14:0) (periplasm), encoded by WP_038648470.1.
- 2 Phosphatidylglycerol (ditetradec-7-enoyl, n-C14:1) <=> Cardiolipin (tetratetradec-7-enoyl, n-C14:1) + Glycerol in the periplasm. Cardiolipin synthase (periplasmic, n-C14:1), encoded by WP_034828843.1 or WP_038647657.1 or WP_038648087.1.
- Cardiolipin (tetratetradec-7-enoyl, n-C14:1) + H2O => H+ + 1,2-ditetradec-7-enoyl-sn-glycerol 3-phosphate + Phosphatidylglycerol (ditetradec-7-enoyl, n-C14:1) in the periplasm. Cardiolipin hydrolase (periplasm, n-C14:1), no gene assigned.
- H2O + 1,2-ditetradec-7-enoyl-sn-glycerol 3-phosphate => 2-tetradec-7-enoyl-sn-glycerol 3-phosphate + Tetradecenoate (n-C14:1) in the periplasm. Phospholipase A1 (phosphatidate, n-C14:1) (periplasm) (EC 3.1.1.32), encoded by WP_038643790.1.
- H2O + 1,2-ditetradec-7-enoyl-sn-glycerol 3-phosphate => 1-tetradec-7-enoyl-sn-glycerol 3-phosphate + H+ + Tetradecenoate (n-C14:1) in the periplasm. Phospholipase A2 (phosphatidate, n-C14:1) (periplasm) (EC 3.1.1.4), encoded by WP_038643790.1.
- 1-tetradec-7-enoyl-sn-glycerol 3-phosphate + H2O => Glycerol 3-phosphate + H+ + Tetradecenoate (n-C14:1) in the periplasm. Lysophospholipase L1 (2-acylglycerophosphotidate, n-C14:1) (periplasm) (EC 3.1.1.5), encoded by WP_038648470.1.
- H2O + Phosphatidylglycerol (ditetradec-7-enoyl, n-C14:1) => 2-Acyl-sn-glycero-3-phosphoglycerol (n-C14:1) + H+ + Tetradecenoate (n-C14:1) in the periplasm. Phospholipase A1 (phosphatidylglycerol, n-C14:1) (periplasm), encoded by WP_038643790.1.
- H2O + Phosphatidylglycerol (ditetradec-7-enoyl, n-C14:1) => 1-Acyl-sn-glycero-3-phosphoglycerol (n-C14:1) + H+ + Tetradecenoate (n-C14:1) in the periplasm. Phospholipase A2 (phosphatidylglycerol, n-C14:1) (periplasm), encoded by WP_038643790.1.
- 1-Acyl-sn-glycero-3-phosphoglycerol (n-C14:1) + H2O => Glycerophosphoglycerol + H+ + Tetradecenoate (n-C14:1) in the periplasm. Lysophospholipase L1 (2-acylglycerophosphoglycerol, n-C14:1) (periplasm), encoded by WP_038648470.1.
- 2 Phosphatidylglycerol (dihexadecanoyl, n-C16:0) <=> Cardiolipin (tetrahexadecanoyl, n-C16:0) + Glycerol in the periplasm. Cardiolipin synthase (periplasmic, n-C16:0), encoded by WP_034828843.1 or WP_038647657.1 or WP_038648087.1.
- Cardiolipin (tetrahexadecanoyl, n-C16:0) + H2O => H+ + 1,2-dihexadecanoyl-sn-glycerol 3-phosphate + Phosphatidylglycerol (dihexadecanoyl, n-C16:0) in the periplasm. Cardiolipin hydrolase (periplasm, n-C16:0), no gene assigned.
- H2O + 1,2-dihexadecanoyl-sn-glycerol 3-phosphate => 2-hexadecanoyl-sn-glycerol 3-phosphate + Hexadecanoate (n-C16:0) in the periplasm. Phospholipase A1 (phosphatidate, n-C16:0) (periplasm) (EC 3.1.1.32), encoded by WP_038643790.1.
- H2O + 1,2-dihexadecanoyl-sn-glycerol 3-phosphate => 1-hexadecanoyl-sn-glycerol 3-phosphate + H+ + Hexadecanoate (n-C16:0) in the periplasm. Phospholipase A2 (phosphatidate, n-C16:0) (periplasm) (EC 3.1.1.4), encoded by WP_038643790.1.
- 1-hexadecanoyl-sn-glycerol 3-phosphate + H2O => Glycerol 3-phosphate + H+ + Hexadecanoate (n-C16:0) in the periplasm. Lysophospholipase L1 (2-acylglycerophosphotidate, n-C16:0) (periplasm) (EC 3.1.1.5), encoded by WP_038648470.1.
- H2O + Phosphatidylglycerol (dihexadecanoyl, n-C16:0) => 2-Acyl-sn-glycero-3-phosphoglycerol (n-C16:0) + H+ + Hexadecanoate (n-C16:0) in the periplasm. Phospholipase A1 (phosphatidylglycerol, n-C16:0) (periplasm), encoded by WP_038643790.1.
- H2O + Phosphatidylglycerol (dihexadecanoyl, n-C16:0) => 1-Acyl-sn-glycero-3-phosphoglycerol (n-C16:0) + H+ + Hexadecanoate (n-C16:0) in the periplasm. Phospholipase A2 (phosphatidylglycerol, n-C16:0) (periplasm), encoded by WP_038643790.1.
- 1-Acyl-sn-glycero-3-phosphoglycerol (n-C16:0) + H2O => Glycerophosphoglycerol + H+ + Hexadecanoate (n-C16:0) in the periplasm. Lysophospholipase L1 (2-acylglycerophosphoglycerol, n-C16:0) (periplasm), encoded by WP_038648470.1.
- 2 Phosphatidylglycerol (dihexadec-9-enoyl, n-C16:1) <=> Cardiolipin (tetrahexadec-9-enoyl, n-C16:1) + Glycerol in the periplasm. Cardiolipin synthase (periplasmic, n-C16:1), encoded by WP_034828843.1 or WP_038647657.1 or WP_038648087.1.
- Cardiolipin (tetrahexadec-9-enoyl, n-C16:1) + H2O => H+ + 1,2-dihexadec-9-enoyl-sn-glycerol 3-phosphate + Phosphatidylglycerol (dihexadec-9-enoyl, n-C16:1) in the periplasm. Cardiolipin hydrolase (periplasm, n-C16:1), no gene assigned.
- H2O + 1,2-dihexadec-9-enoyl-sn-glycerol 3-phosphate => 1,2-Diacyl-sn-glycerol (dihexadec-9-enoyl, n-C16:1) + Phosphate in the periplasm. Phosphatidate phosphatase (periplasmic, n-C16:1), encoded by WP_038646697.1.
- H2O + 1,2-dihexadec-9-enoyl-sn-glycerol 3-phosphate => 2-hexadec-9-enoyl-sn-glycerol 3-phosphate + Hexadecenoate (n-C16:1) in the periplasm. Phospholipase A1 (phosphatidate, n-C16:1) (periplasm), encoded by WP_038643790.1.
- H2O + 1,2-dihexadec-9-enoyl-sn-glycerol 3-phosphate => 1-hexadec-9-enoyl-sn-glycerol 3-phosphate + H+ + Hexadecenoate (n-C16:1) in the periplasm. Phospholipase A2 (phosphatidate, n-C16:1) (periplasm), encoded by WP_038643790.1.
- 1-hexadec-9-enoyl-sn-glycerol 3-phosphate + H2O => Glycerol 3-phosphate + H+ + Hexadecenoate (n-C16:1) in the periplasm. Lysophospholipase L1 (2-acylglycerophosphotidate, n-C16:1) (periplasm), encoded by WP_038648470.1.
- H2O + Phosphatidylglycerol (dihexadec-9-enoyl, n-C16:1) => 2-Acyl-sn-glycero-3-phosphoglycerol (n-C16:1) + H+ + Hexadecenoate (n-C16:1) in the periplasm. Phospholipase A1 (phosphatidylglycerol, n-C16:1) (periplasm), encoded by WP_038643790.1.
- H2O + Phosphatidylglycerol (dihexadec-9-enoyl, n-C16:1) => 1-Acyl-sn-glycero-3-phosphoglycerol (n-C16:1) + H+ + Hexadecenoate (n-C16:1) in the periplasm. Phospholipase A2 (phosphatidylglycerol, n-C16:1) (periplasm), encoded by WP_038643790.1.
- 1-Acyl-sn-glycero-3-phosphoglycerol (n-C16:1) + H2O => Glycerophosphoglycerol + H+ + Hexadecenoate (n-C16:1) in the periplasm. Lysophospholipase L1 (2-acylglycerophosphoglycerol, n-C16:1) (periplasm), encoded by WP_038648470.1.
- 2 Phosphatidylglycerol (dioctadecanoyl, n-C18:0) <=> Cardiolipin (tetraoctadecanoyl, n-C18:0) + Glycerol in the periplasm. Cardiolipin synthase (periplasmic, n-C18:0), encoded by WP_034828843.1 or WP_038647657.1 or WP_038648087.1.
- Cardiolipin (tetraoctadecanoyl, n-C18:0) + H2O => H+ + 1,2-dioctadecanoyl-sn-glycerol 3-phosphate + Phosphatidylglycerol (dioctadecanoyl, n-C18:0) in the periplasm. Cardiolipin hydrolase (periplasm, n-C18:0), no gene assigned.
- H2O + 1,2-dioctadecanoyl-sn-glycerol 3-phosphate => 2-octadecanoyl-sn-glycerol 3-phosphate + Octadecanoate (n-C18:0) in the periplasm. Phospholipase A1 (phosphatidate, n-C18:0) (periplasm) (EC 3.1.1.32), encoded by WP_038643790.1.
- H2O + 1,2-dioctadecanoyl-sn-glycerol 3-phosphate => 1-octadecanoyl-sn-glycerol 3-phosphate + H+ + Octadecanoate (n-C18:0) in the periplasm. Phospholipase A2 (phosphatidate, n-C18:0) (periplasm) (EC 3.1.1.4), encoded by WP_038643790.1.
- 1-octadecanoyl-sn-glycerol 3-phosphate + H2O => Glycerol 3-phosphate + H+ + Octadecanoate (n-C18:0) in the periplasm. Lysophospholipase L1 (2-acylglycerophosphotidate, n-C18:0) (periplasm) (EC 3.1.1.5), encoded by WP_038648470.1.
- H2O + Phosphatidylglycerol (dioctadecanoyl, n-C18:0) => 2-Acyl-sn-glycero-3-phosphoglycerol (n-C18:0) + H+ + Octadecanoate (n-C18:0) in the periplasm. Phospholipase A1 (phosphatidylglycerol, n-C18:0) (periplasm), encoded by WP_038643790.1.
- H2O + Phosphatidylglycerol (dioctadecanoyl, n-C18:0) => 1-Acyl-sn-glycero-3-phosphoglycerol (n-C18:0) + H+ + Octadecanoate (n-C18:0) in the periplasm. Phospholipase A2 (phosphatidylglycerol, n-C18:0) (periplasm), encoded by WP_038643790.1.
- 1-Acyl-sn-glycero-3-phosphoglycerol (n-C18:0) + H2O => Glycerophosphoglycerol + H+ + Octadecanoate (n-C18:0) in the periplasm. Lysophospholipase L1 (2-acylglycerophosphoglycerol, n-C18:0) (periplasm), encoded by WP_038648470.1.
- 2 Phosphatidylglycerol (dioctadec-11-enoyl, n-C18:1) <=> Cardiolipin (tetraoctadec-11-enoyl, n-C18:1) + Glycerol in the periplasm. Cardiolipin synthase (periplasmic, n-C18:1), encoded by WP_034828843.1 or WP_038647657.1 or WP_038648087.1.
- Cardiolipin (tetraoctadec-11-enoyl, n-C18:1) + H2O => H+ + 1,2-dioctadec-11-enoyl-sn-glycerol 3-phosphate + Phosphatidylglycerol (dioctadec-11-enoyl, n-C18:1) in the periplasm. Cardiolipin hydrolase (periplasm, n-C18:1), no gene assigned.
- H2O + 1,2-dioctadec-11-enoyl-sn-glycerol 3-phosphate => 1,2-Diacyl-sn-glycerol (dioctadec-11-enoyl, n-C18:1) + Phosphate in the periplasm. Phosphatidate phosphatase (periplasmic, n-C18:1), encoded by WP_038646697.1.
- H2O + 1,2-dioctadec-11-enoyl-sn-glycerol 3-phosphate => 2-octadec-11-enoyl-sn-glycerol 3-phosphate + Octadecenoate (n-C18:1) in the periplasm. Phospholipase A1 (phosphatidate, n-C18:1) (periplasm), encoded by WP_038643790.1.
- H2O + 1,2-dioctadec-11-enoyl-sn-glycerol 3-phosphate => 1-octadec-11-enoyl-sn-glycerol 3-phosphate + H+ + Octadecenoate (n-C18:1) in the periplasm. Phospholipase A2 (phosphatidate, n-C18:1) (periplasm), encoded by WP_038643790.1.
- 1-octadec-11-enoyl-sn-glycerol 3-phosphate + H2O => Glycerol 3-phosphate + H+ + Octadecenoate (n-C18:1) in the periplasm. Lysophospholipase L1 (2-acylglycerophosphotidate, n-C18:1) (periplasm), encoded by WP_038648470.1.
- H2O + Phosphatidylglycerol (dioctadec-11-enoyl, n-C18:1) => 2-Acyl-sn-glycero-3-phosphoglycerol (n-C18:1) + H+ + Octadecenoate (n-C18:1) in the periplasm. Phospholipase A1 (phosphatidylglycerol, n-C18:1) (periplasm), encoded by WP_038643790.1.
- H2O + Phosphatidylglycerol (dioctadec-11-enoyl, n-C18:1) => 1-Acyl-sn-glycero-3-phosphoglycerol (n-C18:1) + H+ + Octadecenoate (n-C18:1) in the periplasm. Phospholipase A2 (phosphatidylglycerol, n-C18:1) (periplasm), encoded by WP_038643790.1.
- 1-Acyl-sn-glycero-3-phosphoglycerol (n-C18:1) + H2O => Glycerophosphoglycerol + H+ + Octadecenoate (n-C18:1) in the periplasm. Lysophospholipase L1 (2-acylglycerophosphoglycerol, n-C18:1) (periplasm), encoded by WP_038648470.1.
- H2O + Phosphatidylglycerophosphate (ditetradecanoyl, n-C14:0) => Phosphatidylglycerol (ditetradecanoyl, n-C14:0) + Phosphate in the periplasm. Phosphatidylglycerol phosphate phosphatase (periplasm, n-C14:0), encoded by WP_038646697.1 or WP_038648594.1.
- H2O + Phosphatidylglycerophosphate (ditetradec-7-enoyl, n-C14:1) => Phosphatidylglycerol (ditetradec-7-enoyl, n-C14:1) + Phosphate in the periplasm. Phosphatidylglycerol phosphate phosphatase (periplasm, n-C14:1), encoded by WP_038646697.1 or WP_038648594.1.
- H2O + Phosphatidylglycerophosphate (dihexadecanoyl, n-C16:0) => Phosphatidylglycerol (dihexadecanoyl, n-C16:0) + Phosphate in the periplasm. Phosphatidylglycerol phosphate phosphatase (periplasm, n-C16:0) (EC 3.1.3.27), encoded by WP_038646697.1 or WP_038648594.1.
- H2O + Phosphatidylglycerophosphate (dihexadec-9-enoyl, n-C16:1) => Phosphatidylglycerol (dihexadec-9-enoyl, n-C16:1) + Phosphate in the periplasm. Phosphatidylglycerol phosphate phosphatase (periplasm, n-C16:1) (EC 3.1.3.27), encoded by WP_038646697.1 or WP_038648594.1.
- H2O + Phosphatidylglycerophosphate (dioctadecanoyl, n-C18:0) => Phosphatidylglycerol (dioctadecanoyl, n-C18:0) + Phosphate in the periplasm. Phosphatidylglycerol phosphate phosphatase (periplasm, n-C18:0) (EC 3.1.3.27), encoded by WP_038646697.1 or WP_038648594.1.
- H2O + Phosphatidylglycerophosphate (dioctadec-11-enoyl, n-C18:1) => Phosphatidylglycerol (dioctadec-11-enoyl, n-C18:1) + Phosphate in the periplasm. Phosphatidylglycerol phosphate phosphatase (periplasm, n-C18:1) (EC 3.1.3.27), encoded by WP_038646697.1 or WP_038648594.1.
- H2O + Phosphatidylethanolamine (didodecanoyl, n-C12:0) => 2-Acyl-sn-glycero-3-phosphoethanolamine (n-C12:0) + Dodecanoate (n-C12:0) + H+ in the periplasm. Phospholipase A1 (phosphatidylethanolamine, n-C12:0) (periplasm), encoded by WP_038643790.1.
- H2O + Phosphatidylethanolamine (ditetradecanoyl, n-C14:0) => 2-Acyl-sn-glycero-3-phosphoethanolamine (n-C14:0) + H+ + Tetradecanoate (n-C14:0) in the periplasm. Phospholipase A1 (phosphatidylethanolamine, n-C14:0) (periplasm), encoded by WP_038643790.1.
- H2O + Phosphatidylethanolamine (ditetradec-7-enoyl, n-C14:1) => 2-Acyl-sn-glycero-3-phosphoethanolamine (n-C14:1) + H+ + Tetradecenoate (n-C14:1) in the periplasm. Phospholipase A1 (phosphatidylethanolamine, n-C14:1) (periplasm), encoded by WP_038643790.1.
- H2O + Phosphatidylethanolamine (dihexadecanoyl, n-C16:0) => 2-Acyl-sn-glycero-3-phosphoethanolamine (n-C16:0) + H+ + Hexadecanoate (n-C16:0) in the periplasm. Phospholipase A1 (phosphatidylethanolamine, n-C16:0) (periplasm) (EC 3.1.1.32), encoded by WP_038643790.1.
- H2O + Phosphatidylethanolamine (dihexadec-9enoyl, n-C16:1) => 2-Acyl-sn-glycero-3-phosphoethanolamine (n-C16:1) + H+ + Hexadecenoate (n-C16:1) in the periplasm. Phospholipase A1 (phosphatidylethanolamine, n-C16:1) (periplasm), encoded by WP_038643790.1.
- H2O + Phosphatidylethanolamine (dioctadecanoyl, n-C18:0) => 2-Acyl-sn-glycero-3-phosphoethanolamine (n-C18:0) + H+ + Octadecanoate (n-C18:0) in the periplasm. Phospholipase A1 (phosphatidylethanolamine, n-C18:0) (periplasm) (EC 3.1.1.32), encoded by WP_038643790.1.
- H2O + Phosphatidylethanolamine (dioctadec-11-enoyl, n-C18:1) => 2-Acyl-sn-glycero-3-phosphoethanolamine (n-C18:1) + H+ + Octadecenoate (n-C18:1) in the periplasm. Phospholipase A1 (phosphatidylethanolamine, n-C18:1) (periplasm), encoded by WP_038643790.1.
- H2O + Phosphatidylethanolamine (didodecanoyl, n-C12:0) => 1-Acyl-sn-glycero-3-phosphoethanolamine (n-C12:0) + Dodecanoate (n-C12:0) + H+ in the periplasm. Phospholipase A2 (phosphatidylethanolamine, n-C12:0) (periplasm), encoded by WP_038643790.1.
- 1-Acyl-sn-glycero-3-phosphoethanolamine (n-C12:0) + H2O => Dodecanoate (n-C12:0) + Sn-Glycero-3-phosphoethanolamine + H+ in the periplasm. Lysophospholipase L1 (2-acylglycerophosphoethanolamine, n-C12:0) (periplasm), encoded by WP_038648470.1.
- Sn-Glycero-3-phosphoethanolamine + H2O => Ethanolamine + Glycerol 3-phosphate + H+ in the periplasm. Glycerophosphodiester phosphodiesterase (Glycerophosphoethanolamine) (EC 3.1.4.46), no gene assigned.
- H2O + Phosphatidylethanolamine (ditetradecanoyl, n-C14:0) => 1-Acyl-sn-glycero-3-phosphoethanolamine (n-C14:0) + H+ + Tetradecanoate (n-C14:0) in the periplasm. Phospholipase A2 (phosphatidylethanolamine, n-C14:0) (periplasm), encoded by WP_038643790.1.
- 1-Acyl-sn-glycero-3-phosphoethanolamine (n-C14:0) + H2O => Sn-Glycero-3-phosphoethanolamine + H+ + Tetradecanoate (n-C14:0) in the periplasm. Lysophospholipase L1 (2-acylglycerophosphoethanolamine, n-C14:0) (periplasm), encoded by WP_038648470.1.
- H2O + Phosphatidylethanolamine (ditetradec-7-enoyl, n-C14:1) => 1-Acyl-sn-glycero-3-phosphoethanolamine (n-C14:1) + H+ + Tetradecenoate (n-C14:1) in the periplasm. Phospholipase A2 (phosphatidylethanolamine, n-C14:1) (periplasm), encoded by WP_038643790.1.
- 1-Acyl-sn-glycero-3-phosphoethanolamine (n-C14:1) + H2O => Sn-Glycero-3-phosphoethanolamine + H+ + Tetradecenoate (n-C14:1) in the periplasm. Lysophospholipase L1 (2-acylglycerophosphoethanolamine, n-C14:1) (periplasm), encoded by WP_038648470.1.
- H2O + Phosphatidylethanolamine (dihexadecanoyl, n-C16:0) => 1-Acyl-sn-glycero-3-phosphoethanolamine (n-C16:0) + H+ + Hexadecanoate (n-C16:0) in the periplasm. Phospholipase A2 (phosphatidylethanolamine, n-C16:0) (periplasm), encoded by WP_038643790.1.
- 1-Acyl-sn-glycero-3-phosphoethanolamine (n-C16:0) + H2O => Sn-Glycero-3-phosphoethanolamine + H+ + Hexadecanoate (n-C16:0) in the periplasm. Lysophospholipase L1 (2-acylglycerophosphoethanolamine, n-C16:0) (periplasm), encoded by WP_038648470.1.
- H2O + Phosphatidylethanolamine (dihexadec-9enoyl, n-C16:1) => 1-Acyl-sn-glycero-3-phosphoethanolamine (n-C16:1) + H+ + Hexadecenoate (n-C16:1) in the periplasm. Phospholipase A2 (phosphatidylethanolamine, n-C16:1) (periplasm), encoded by WP_038643790.1.
- 1-Acyl-sn-glycero-3-phosphoethanolamine (n-C16:1) + H2O => Sn-Glycero-3-phosphoethanolamine + H+ + Hexadecenoate (n-C16:1) in the periplasm. Lysophospholipase L1 (2-acylglycerophosphoethanolamine, n-C16:1) (periplasm), encoded by WP_038648470.1.
- H2O + Phosphatidylethanolamine (dioctadecanoyl, n-C18:0) => 1-Acyl-sn-glycero-3-phosphoethanolamine (n-C18:0) + H+ + Octadecanoate (n-C18:0) in the periplasm. Phospholipase A2 (phosphatidylethanolamine, n-C18:0) (periplasm), encoded by WP_038643790.1.
- 1-Acyl-sn-glycero-3-phosphoethanolamine (n-C18:0) + H2O => Sn-Glycero-3-phosphoethanolamine + H+ + Octadecanoate (n-C18:0) in the periplasm. Lysophospholipase L1 (2-acylglycerophosphoethanolamine, n-C18:0) (periplasm), encoded by WP_038648470.1.
- H2O + Phosphatidylethanolamine (dioctadec-11-enoyl, n-C18:1) => 1-Acyl-sn-glycero-3-phosphoethanolamine (n-C18:1) + H+ + Octadecenoate (n-C18:1) in the periplasm. Phospholipase A2 (phosphatidylethanolamine, n-C18:1) (periplasm), encoded by WP_038643790.1.
- 1-Acyl-sn-glycero-3-phosphoethanolamine (n-C18:1) + H2O => Sn-Glycero-3-phosphoethanolamine + H+ + Octadecenoate (n-C18:1) in the periplasm. Lysophospholipase L1 (2-acylglycerophosphoethanolamine, n-C18:1) (periplasm), encoded by WP_038648470.1.